Triacylglycerol biosynthesis in Streptomyces puniciscabiei

Class: Glycerolipid metabolism. Proteins placed by automatic annotation (unreviewed entries).

Member: diacylglycerol O-acyltransferase (EC 2.3.1.20). Genes: FB563_7217 (A0A542SZL2)
  an acyl-CoA + a 1,2-diacyl-sn-glycerol = a triacyl-sn-glycerol + CoA [RHEA:10868]
